Organism: Streptomyces sviceus ATCC 29083. Proteins placed by automatic annotation (unreviewed entries).

Member: trehalose-phosphatase (EC 3.1.3.12). Genes: SSEG_08342 (B5HLK3)
  alpha,alpha-trehalose 6-phosphate + H2O = alpha,alpha-trehalose + phosphate [RHEA:23420]
Other members. Genes: SSEG_11204 (D6XB03)

Pathway: trehalose biosynthesis (glycan biosynthesis) in Streptomyces sviceus ATCC 29083.
